CTP biosynthesis via salvage pathway in Maribellus comscasis

Class: Pyrimidine metabolism. Proteins placed by automatic annotation (unreviewed entries).

Sub-pathway: CTP from cytidine
Step 1 of 3: uridine/cytidine kinase (EC 2.7.1.48). Genes: GM418_01365 (A0A6I6JMF5)
  cytidine + ATP = CMP + ADP + H(+) [RHEA:24674]
  uridine + ATP = UMP + ADP + H(+) [RHEA:16825]
